A KEGG organism pathway
Organism: Mycolicibacterium smegmatis MC2 155 (Prokaryotes > Bacteria > Actinomycetota > Mycolicibacterium)
The steps and any description are KEGG's general ones. This genome's genes are matched to them by orthology.

Reactions:
UDP-glucose <=> UDP-glucuronate. UDP-glucose + H2O + 2 NAD+ <=> UDP-glucuronate + 2 NADH + 2 H+ (R00286, EC 1.1.1.22). Catalysed by UDPglucose 6-dehydrogenase: LJ00_03375, LJ00_29575.
Xylitol <=> D-Xylulose. Xylitol + NAD+ <=> D-Xylulose + NADH + H+ (R01896, EC 1.1.1.14). Catalysed by L-iditol 2-dehydrogenase: LJ00_15395, LJ00_17930.
D-Xylulose <=> D-Xylulose 5-phosphate. ATP + D-Xylulose <=> ADP + D-Xylulose 5-phosphate (R01639, EC 2.7.1.17). Catalysed by xylulokinase: LJ00_15485, LJ00_16195, LJ00_16215.
D-Glucose 1-phosphate => UDP-glucose. UTP + D-Glucose 1-phosphate <=> Diphosphate + UDP-glucose (R00289, EC 2.7.7.9). Catalysed by UTP--glucose-1-phosphate uridylyltransferase: LJ00_27040.
D-Fructuronate <=> D-Mannonate. D-Mannonate + NAD+ <=> D-Fructuronate + NADH + H+ (R02454, EC 1.1.1.57). Catalysed by fructuronate reductase: LJ00_14465.
D-Mannonate <=> 2-Dehydro-3-deoxy-D-gluconate. D-Mannonate <=> 2-Dehydro-3-deoxy-D-gluconate + H2O (R05606, EC 4.2.1.8). Catalysed by mannonate dehydratase: LJ00_14475.
L-Xylulose <=> L-Xylulose 1-phosphate. ATP + L-Xylulose <=> ADP + L-Xylulose 1-phosphate (R01902, EC 2.7.1.5). Catalysed by rhamnulokinase: LJ00_02940.
L-Xylulose <=> L-Lyxose (R01906, EC 5.3.1.-). Catalysed by L-rhamnose isomerase / sugar isomerase: LJ00_02930.
2,5-Dioxopentanoate => 2-Oxoglutarate. 2,5-Dioxopentanoate + NADP+ + H2O <=> 2-Oxoglutarate + NADPH + H+ (R00264, EC 1.2.1.26). Catalysed by 2,5-dioxopentanoate dehydrogenase: LJ00_30335.
2,5-Dioxopentanoate => 2-Oxoglutarate. 2,5-Dioxopentanoate + NAD+ + H2O <=> 2-Oxoglutarate + NADH + H+ (R11768, EC 1.2.1.-). Catalysed by alpha-ketoglutaric semialdehyde dehydrogenase: LJ00_05765, LJ00_07300, LJ00_33050.
D-Xylose <=> D-Xylulose (R01432, EC 5.3.1.5). Catalysed by xylose isomerase: LJ00_29770.
D-Ribulose 5-phosphate <=> D-Xylulose 5-phosphate (R01529, EC 5.1.3.1). Catalysed by ribulose-phosphate 3-epimerase: LJ00_15255.
D-Ribulose <=> D-Ribulose 5-phosphate. ATP + D-Ribulose <=> ADP + D-Ribulose 5-phosphate (R01526, EC 2.7.1.16). Catalysed by L-ribulokinase: LJ00_08555.
L-Arabinose <=> L-Ribulose (R01761, EC 5.3.1.4). Catalysed by L-arabinose isomerase: LJ00_08565.
L-Ribulose <=> L-Ribulose 5-phosphate. ATP + L-Ribulose <=> ADP + L-Ribulose 5-phosphate (R02439, EC 2.7.1.16). Catalysed by L-ribulokinase: LJ00_08555.
L-Ribulose 5-phosphate <=> D-Xylulose 5-phosphate (R05850, EC 5.1.3.4). Catalysed by L-ribulose-5-phosphate 4-epimerase: LJ00_08560.
D-Arabitol <=> D-Xylulose. D-Arabitol + NADP+ <=> D-Xylulose + NADPH + H+ (R07143, EC 1.1.1.287). Catalysed by D-arabinitol dehydrogenase (NADP+): LJ00_06830.
D-Arabitol <=> D-Ribulose. D-Arabitol + NADP+ <=> D-Ribulose + NADPH + H+ (R07144, EC 1.1.1.287). Catalysed by D-arabinitol dehydrogenase (NADP+): LJ00_06830.

Name of this pathway: Pentose and glucuronate interconversions - Mycolicibacterium smegmatis MC2 155
KEGG pathway msb00040
Class: Metabolism > Carbohydrate metabolism
